Lipoprotein biosynthesis (signal peptide cleavage) in Hyphomonas pacifica

Class: Protein modification. Proteins placed by automatic annotation (unreviewed entries).

Other members. Genes: lspA (HY3_04215, A0A062TU63), lspA (HY3_15820, A0A062U1G4)
